Organism: Mycolicibacterium hassiacum DSM 44199. Proteins placed by automatic annotation (unreviewed entries).

Sub-pathway: S-adenosyl-L-methionine from L-methionine
Step 1 of 1: methionine adenosyltransferase (EC 2.5.1.6). Genes: metK (C731_2093, K5BBF5)
  L-methionine + ATP + H2O = S-adenosyl-L-methionine + phosphate + diphosphate [RHEA:21080]

Pathway: S-adenosyl-L-methionine biosynthesis (amino-acid biosynthesis) in Mycolicibacterium hassiacum DSM 44199.
